Organism: Pseudorhizobium banfieldiae. Proteins placed by automatic annotation (unreviewed entries).

Sub-pathway: (S)-tetrahydrodipicolinate from L-aspartate
Step 1 of 4: aspartate kinase (EC 2.7.2.4). Genes: lysC (NT26_3383, L0NJ52)
  L-aspartate + ATP = 4-phospho-L-aspartate + ADP [RHEA:23776]
Step 2 of 4: aspartate-semialdehyde dehydrogenase (EC 1.2.1.11). Genes: asd (NT26_3799, L0NL29)
  L-aspartate 4-semialdehyde + phosphate + NADP(+) = 4-phospho-L-aspartate + NADPH + H(+) [RHEA:24284]
Step 3 of 4: 4-hydroxy-tetrahydrodipicolinate synthase (EC 4.3.3.7). Genes: dapA (NT26_0156, L0NAT6), dapA (NT26_1059, L0NCF8)
  L-aspartate 4-semialdehyde + pyruvate = (2S,4S)-4-hydroxy-2,3,4,5-tetrahydrodipicolinate + H2O + H(+) [RHEA:34171]
Step 4 of 4: 4-hydroxy-tetrahydrodipicolinate reductase (EC 1.17.1.8). Genes: dapB (NT26_4082, L0NLM2)
  (S)-2,3,4,5-tetrahydrodipicolinate + NAD(+) + H2O = (2S,4S)-4-hydroxy-2,3,4,5-tetrahydrodipicolinate + NADH + H(+) [RHEA:35323]
  (S)-2,3,4,5-tetrahydrodipicolinate + NADP(+) + H2O = (2S,4S)-4-hydroxy-2,3,4,5-tetrahydrodipicolinate + NADPH + H(+) [RHEA:35331]

Sub-pathway: LL-2,6-diaminopimelate from (S)-tetrahydrodipicolinate (succinylase route)
Step 1 of 3: 2,3,4,5-tetrahydropyridine-2,6-dicarboxylate N-succinyltransferase (EC 2.3.1.117). Genes: dapD (NT26_0046, L0NBT0)
  (S)-2,3,4,5-tetrahydrodipicolinate + succinyl-CoA + H2O = (S)-2-succinylamino-6-oxoheptanedioate + CoA [RHEA:17325]
Step 3 of 3: succinyl-diaminopimelate desuccinylase (EC 3.5.1.18). Genes: dapE (NT26_0045, L0NAL1)
  N-succinyl-(2S,6S)-2,6-diaminopimelate + H2O = (2S,6S)-2,6-diaminopimelate + succinate [RHEA:22608]

Sub-pathway: DL-2,6-diaminopimelate from LL-2,6-diaminopimelate
Step 1 of 1: diaminopimelate epimerase (EC 5.1.1.7). Genes: dapF (NT26_3551, L0NJK9)
  (2S,6S)-2,6-diaminopimelate = meso-2,6-diaminopimelate [RHEA:15393]

Sub-pathway: L-lysine from DL-2,6-diaminopimelate
Step 1 of 1: diaminopimelate decarboxylase (EC 4.1.1.20). Genes: lysA (NT26_3419, L0NK04)
  meso-2,6-diaminopimelate + H(+) = L-lysine + CO2 [RHEA:15101]

Pathway: L-lysine biosynthesis via DAP pathway (amino-acid biosynthesis) in Pseudorhizobium banfieldiae.
